Selenocompound metabolism in Bacteroides zoogleoformans
Subsystem of 28119.4 (emmamglass/ProbioticsAndWomensHealth), a genome-scale metabolic model of Bacteroides zoogleoformans. It holds 5 reactions and 17 genes.
The model file names no subsystems; reactions are grouped by the subsystem or pathway that their identifiers have in BiGG, VMH, KEGG or MetaCyc, so a group may be only a fragment of its pathway.
The model names genes by KEGG entries, such as apb:SAR116_1532. These are probably homologs, not this organism's own genes.

reaction | equation | compartment | EC | gene rule | PMID
rxn23129_c: ATP:selenate adenylyltransferase | Selenate + ATP <-> PPi + Adenylylselenate | cytosol | 2.7.7.4 | apb:SAR116_1532 or pmob:HG718_01310 or ckl:CKL_1795 or kna:B0W47_02390 or smai:EXU30_03395 or bbt:BBta_6984 or fsu:Fisuc_0147 | -
rxn32752_c: Hydrogen selenide:NADP+ oxidoreductase | Selenite + 3 NADPH + 4 H+ <-> Selenide + 3 H2O + 3 NADP | cytosol | 1.8.1.-, 1.8.1.9 | riv:Riv7116_3851 or myn:MyAD_13165 or tfa:BW733_11380 or sfu:Sfum_3874 or bzg:C4H11_13060 | -
rxn16213_c: methaneselenol:NADP+ oxidoreductase | Methylselenic acid + 2 NADPH + 3 H+ <-> Methaneselenol + 2 H2O + 2 NADP | cytosol | 1.8.1.9 | riv:Riv7116_3851 or myn:MyAD_13165 or tfa:BW733_11380 or sfu:Sfum_3874 or bzg:C4H11_13060 | -
rxn03379_c: Selenocystathionine L-homocysteine-lyase (deaminating) | Selenocystathionine + H2O <-> NH3 + Pyruvate + Selenohomocysteine | cytosol | 4.4.1.8 | bzg:C4H11_13285 | -
rxn16206_c: 5-methyltetrahydropteroyltri-L-glutamate:L-selenohomocysteine Se-methyltransferase | Selenohomocysteine + 5-Methyltetrahydropteroyltri-L-glutamate <-> Selenomethionine + Tetrahydropteroyltri-L-glutamate | cytosol | 2.1.1.13, 2.1.1.14 | bzg:C4H11_03330 or parc:CI960_12965 or daa:AKL17_2636 or bzg:C4H11_02495 | -